BMID000000141998_fly (Mouse-GEM): Reactions with no subsystem (part 7 of 10)
Organism: Drosophila melanogaster
1254 reactions and 1776 genes.

reaction | equation | compartment | EC | gene rule | PMID
MNXR39730_i: 1 beta-D-glucose + 1 alpha-maltotetraose = 1 alpha-maltotriose + 1 beta-maltose | beta-D-glucose + alpha-maltotetraose => alpha-maltotriose + beta-maltose | intracellular | 2.4.1.25 | MetaCyc_FBGN0034618_MONOMER_i | -
MNXR39720_i: 1 H2O + 1 alpha-maltotriose = 1 beta-maltose + 1 alpha-D-glucose | H2O + alpha-maltotriose => alpha-D-glucose + beta-maltose | intracellular | 3.2.1.20 | MetaCyc_FBGN0022717_MONOMER_i or MetaCyc_FBGN0022719_MONOMER_i or MetaCyc_FBGN0022718_MONOMER_i or MetaCyc_FBGN0022707_MONOMER_i or MetaCyc_FBGN0027588_MONOMER_i or MetaCyc_FBGN0053080_MONOMER_i or MetaCyc_FBGN0038619_MONOMER_i or MetaCyc_FBGN0039330_MONOMER_i or MetaCyc_FBGN0002569_MONOMER_i or MetaCyc_FBGN0002570_MONOMER_i or MetaCyc_FBGN0002571_MONOMER_i or MetaCyc_FBGN0033294_MONOMER_i or MetaCyc_FBGN0033296_MONOMER_i or MetaCyc_FBGN0033297_MONOMER_i or MetaCyc_FBGN0032381_MONOMER_i or MetaCyc_FBGN0032382_MONOMER_i or MetaCyc_FBGN0032643_MONOMER_i | -
MNXR61734_i: 1 H2O + 1 alpha-D-glucose = 1 alpha-maltohexaose + 1 alpha-D-glucose | H2O <=> alpha-D-glucose + alpha-maltohexaose | intracellular | 3.2.1.1, 3.2.1.98 | MetaCyc_FBGN0000078_MONOMER_i or MetaCyc_FBGN0000079_MONOMER_i or MetaCyc_FBGN0020506_MONOMER_i | -
MNXR14493_i: 1 H2O + 1 alpha-maltose = 2 alpha-D-glucose | H2O + alpha-maltose <=> 2 alpha-D-glucose | intracellular | 3.2.1.107, 3.2.1.20, 3.2.1.22, 3.2.1.48, 3.2.1.84 | MetaCyc_FBGN0022717_MONOMER_i or MetaCyc_FBGN0022719_MONOMER_i or MetaCyc_FBGN0022718_MONOMER_i or MetaCyc_FBGN0022707_MONOMER_i or MetaCyc_FBGN0027588_MONOMER_i or MetaCyc_FBGN0053080_MONOMER_i or MetaCyc_FBGN0038619_MONOMER_i or MetaCyc_FBGN0039330_MONOMER_i or MetaCyc_FBGN0002569_MONOMER_i or MetaCyc_FBGN0002570_MONOMER_i or MetaCyc_FBGN0002571_MONOMER_i or MetaCyc_FBGN0033294_MONOMER_i or MetaCyc_FBGN0033296_MONOMER_i or MetaCyc_FBGN0033297_MONOMER_i or MetaCyc_FBGN0032381_MONOMER_i or MetaCyc_FBGN0032382_MONOMER_i or MetaCyc_FBGN0032643_MONOMER_i | -
MNXR61970_i: 1 alpha-D-glucose = 1 glycogen | alpha-D-glucose <=> glycogen | intracellular | 2.4.1.18 | MetaCyc_FBGN0053138_MONOMER_i | -
MNXR22897_i: 1 glycogen = 1 a glucosylated glycogenin | glycogen => a glucosylated glycogenin | intracellular | 2.4.1.18 | MetaCyc_FBGN0053138_MONOMER_i | -
MNXR37145_i: 1 alpha-maltotetraose + 1 alpha-D-glucose 1-phosphate(2-) = 1 glycogen + 1 phosphate | alpha-D-glucose 1-phosphate(2-) + alpha-maltotetraose <=> phosphate + glycogen | intracellular | 2.4.1.1 | MetaCyc_FBGN0004507_MONOMER_i | -
MNXR63227_i: (n) H2O + 1 glycogen = (n) linear maltodextrin | H2O + glycogen <=> linear maltodextrin | intracellular | 3.2.1.68 | - | -
MNXR61869_i: 1 H2O + 1 alpha-D-glucose = 1 alpha-maltopentaose + 1 alpha-D-glucose | H2O <=> alpha-D-glucose + alpha-maltopentaose | intracellular | 3.2.1.1 | MetaCyc_FBGN0000078_MONOMER_i or MetaCyc_FBGN0000079_MONOMER_i or MetaCyc_FBGN0020506_MONOMER_i | -
MNXR61972_i: 1 ADP + 1 alpha-D-glucose = 1 ADP-D-glucose + 1 alpha-D-glucose | ADP <=> alpha-D-glucose + ADP-D-glucose | intracellular | 2.4.1.21 | - | -
MNXR63193_i: 1 H2O + 1 alpha-D-glucose = 1 alpha-maltose + 1 alpha-D-glucose | H2O <=> alpha-D-glucose + alpha-maltose | intracellular | 3.2.1.2 | - | -
MNXR62020_i: 1 H2O + 1 alpha-D-glucose = 1 alpha-D-glucose + 1 alpha-D-glucose | H2O <=> alpha-D-glucose | intracellular | 3.2.1.20 | MetaCyc_FBGN0022717_MONOMER_i or MetaCyc_FBGN0022719_MONOMER_i or MetaCyc_FBGN0022718_MONOMER_i or MetaCyc_FBGN0022707_MONOMER_i or MetaCyc_FBGN0027588_MONOMER_i or MetaCyc_FBGN0053080_MONOMER_i or MetaCyc_FBGN0038619_MONOMER_i or MetaCyc_FBGN0039330_MONOMER_i or MetaCyc_FBGN0002569_MONOMER_i or MetaCyc_FBGN0002570_MONOMER_i or MetaCyc_FBGN0002571_MONOMER_i or MetaCyc_FBGN0033294_MONOMER_i or MetaCyc_FBGN0033296_MONOMER_i or MetaCyc_FBGN0033297_MONOMER_i or MetaCyc_FBGN0032381_MONOMER_i or MetaCyc_FBGN0032382_MONOMER_i or MetaCyc_FBGN0032643_MONOMER_i | -
MNXR63885_i: 1 phosphate + 1 alpha-D-glucose = 1 alpha-D-glucose 1-phosphate(2-) + 1 alpha-D-glucose | phosphate <=> alpha-D-glucose 1-phosphate(2-) + alpha-D-glucose | intracellular | 2.4.1.1 | MetaCyc_FBGN0004507_MONOMER_i | -
MNXR39737_i: 1 alpha-maltotriose + 1 alpha-D-glucose 1-phosphate(2-) = 1 alpha-maltotetraose + 1 phosphate | alpha-D-glucose 1-phosphate(2-) + alpha-maltotriose => phosphate + alpha-maltotetraose | intracellular | 2.4.1.1 | MetaCyc_FBGN0004507_MONOMER_i | -
MNXR61973_i: 1 limit dextrin + 1 alpha-D-glucose 1-phosphate(2-) = 1 glycogen + 1 phosphate | alpha-D-glucose 1-phosphate(2-) + limit dextrin => phosphate + glycogen | intracellular | 2.4.1.1 | MetaCyc_FBGN0004507_MONOMER_i | -
MNXR22870_i: 1 H(+) + 1 alpha,alpha-trehalose 6-phosphate(2-) + 1 ADP = 1 alpha-D-glucose 6-phosphate(2-) + 1 ADP-D-glucose | H(+) + ADP + alpha,alpha-trehalose 6-phosphate(2-) <=> alpha-D-glucose 6-phosphate(2-) + ADP-D-glucose | intracellular | 2.4.1.- | - | -
MNXR61575_i: 1 H(+) + 1 alpha-D-glucose 6-phosphate(2-) + 1 GDP-D-glucose = 1 H(+) + 1 GDP(2-) + 1 alpha,alpha-trehalose 6-phosphate(2-) | alpha-D-glucose 6-phosphate(2-) + GDP-D-glucose <=> H(+) + GDP(2-) + alpha,alpha-trehalose 6-phosphate(2-) | intracellular | 2.4.1.36 | - | -
RXN0-1021 | H2O + GTP <=> phosphate + GDP(2-) | intracellular | - | MetaCyc_FBGN0085426_MONOMER_i or MetaCyc_FBGN0039466_MONOMER_i or MetaCyc_FBGN0083940_MONOMER_i or MetaCyc_FBGN0067052_MONOMER_i or MetaCyc_FBGN0052673_MONOMER_i or MetaCyc_FBGN0052671_MONOMER_i or MetaCyc_FBGN0052670_MONOMER_i or MetaCyc_FBGN0040370_MONOMER_i or MetaCyc_FBGN0039966_MONOMER_i or MetaCyc_FBGN0031090_MONOMER_i or MetaCyc_FBGN0030391_MONOMER_i or MetaCyc_FBGN0030200_MONOMER_i or MetaCyc_FBGN0030142_MONOMER_i or MetaCyc_FBGN0030088_MONOMER_i or MetaCyc_FBGN0030011_MONOMER_i or MetaCyc_FBGN0029959_MONOMER_i or MetaCyc_FBGN0029870_MONOMER_i or MetaCyc_FBGN0025382_MONOMER_i or MetaCyc_FBGN0024182_MONOMER_i or MetaCyc_FBGN0023510_MONOMER_i or MetaCyc_FBGN0020255_MONOMER_i or MetaCyc_FBGN0015794_MONOMER_i or MetaCyc_FBGN0015789_MONOMER_i or MetaCyc_FBGN0015286_MONOMER_i or MetaCyc_FBGN0011710_MONOMER_i or MetaCyc_FBGN0010391_MONOMER_i or MetaCyc_FBGN0010341_MONOMER_i or MetaCyc_FBGN0003392_MONOMER_i or MetaCyc_FBGN0001105_MONOMER_i or MetaCyc_FBGN0086250_MONOMER_i or MetaCyc_FBGN0085419_MONOMER_i or MetaCyc_FBGN0034931_MONOMER_i or MetaCyc_FBGN0034627_MONOMER_i or MetaCyc_FBGN0034446_MONOMER_i or MetaCyc_FBGN0034434_MONOMER_i or MetaCyc_FBGN0033756_MONOMER_i or MetaCyc_FBGN0033272_MONOMER_i or MetaCyc_FBGN0033184_MONOMER_i or MetaCyc_FBGN0027836_MONOMER_i or MetaCyc_FBGN0026361_MONOMER_i or MetaCyc_FBGN0025806_MONOMER_i or MetaCyc_FBGN0024556_MONOMER_i or MetaCyc_FBGN0016701_MONOMER_i or MetaCyc_FBGN0015372_MONOMER_i or MetaCyc_FBGN0014020_MONOMER_i or MetaCyc_FBGN0014009_MONOMER_i or MetaCyc_FBGN0005586_MONOMER_i or MetaCyc_FBGN0004921_MONOMER_i or MetaCyc_FBGN0004435_MONOMER_i or MetaCyc_FBGN0003888_MONOMER_i or MetaCyc_FBGN0003887_MONOMER_i or MetaCyc_FBGN0002567_MONOMER_i or MetaCyc_FBGN0001123_MONOMER_i or MetaCyc_FBGN0001122_MONOMER_i or MetaCyc_FBGN0000556_MONOMER_i or MetaCyc_FBGN0058068_MONOMER_i or MetaCyc_FBGN0039889_MONOMER_i or MetaCyc_FBGN0087040_MONOMER_i or MetaCyc_FBGN0086913_MONOMER_i or MetaCyc_FBGN0053158_MONOMER_i or MetaCyc_FBGN0052396_MONOMER_i or MetaCyc_FBGN0042712_MONOMER_i or MetaCyc_FBGN0036980_MONOMER_i or MetaCyc_FBGN0036497_MONOMER_i or MetaCyc_FBGN0035866_MONOMER_i or MetaCyc_FBGN0035733_MONOMER_i or MetaCyc_FBGN0035711_MONOMER_i or MetaCyc_FBGN0035255_MONOMER_i or MetaCyc_FBGN0035155_MONOMER_i or MetaCyc_FBGN0028380_MONOMER_i or MetaCyc_FBGN0026259_MONOMER_i or MetaCyc_FBGN0015796_MONOMER_i or MetaCyc_FBGN0014011_MONOMER_i or MetaCyc_FBGN0011509_MONOMER_i or MetaCyc_FBGN0010348_MONOMER_i or MetaCyc_FBGN0010333_MONOMER_i or MetaCyc_FBGN0010223_MONOMER_i or MetaCyc_FBGN0004636_MONOMER_i or MetaCyc_FBGN0004623_MONOMER_i or MetaCyc_FBGN0003206_MONOMER_i or MetaCyc_FBGN0001104_MONOMER_i or MetaCyc_FBGN0000115_MONOMER_i or MetaCyc_FBGN0051159_MONOMER_i or MetaCyc_FBGN0051118_MONOMER_i or MetaCyc_FBGN0041191_MONOMER_i or MetaCyc_FBGN0039588_MONOMER_i or MetaCyc_FBGN0039566_MONOMER_i or MetaCyc_FBGN0039532_MONOMER_i or MetaCyc_FBGN0039213_MONOMER_i or MetaCyc_FBGN0039189_MONOMER_i or MetaCyc_FBGN0038947_MONOMER_i or MetaCyc_FBGN0038916_MONOMER_i or MetaCyc_FBGN0038915_MONOMER_i or MetaCyc_FBGN0038565_MONOMER_i or MetaCyc_FBGN0037754_MONOMER_i or MetaCyc_FBGN0037647_MONOMER_i or MetaCyc_FBGN0037391_MONOMER_i or MetaCyc_FBGN0037364_MONOMER_i or MetaCyc_FBGN0020907_MONOMER_i or MetaCyc_FBGN0016700_MONOMER_i or MetaCyc_FBGN0016693_MONOMER_i or MetaCyc_FBGN0015795_MONOMER_i or MetaCyc_FBGN0015790_MONOMER_i or MetaCyc_FBGN0014380_MONOMER_i or MetaCyc_FBGN0014029_MONOMER_i or MetaCyc_FBGN0011596_MONOMER_i or MetaCyc_FBGN0004908_MONOMER_i or MetaCyc_FBGN0003890_MONOMER_i or MetaCyc_FBGN0003889_MONOMER_i or MetaCyc_FBGN0003886_MONOMER_i or MetaCyc_FBGN0003885_MONOMER_i or MetaCyc_FBGN0003884_MONOMER_i or MetaCyc_FBGN0003205_MONOMER_i or MetaCyc_FBGN0000557_MONOMER_i or MetaCyc_FBGN0243517_MONOMER_i or MetaCyc_FBGN0032782_MONOMER_i or MetaCyc_FBGN0031906_MONOMER_i or MetaCyc_FBGN0031882_MONOMER_i or MetaCyc_FBGN0028433_MONOMER_i or MetaCyc_FBGN0026479_MONOMER_i or MetaCyc_FBGN0020443_MONOMER_i or MetaCyc_FBGN0015797_MONOMER_i or MetaCyc_FBGN0015791_MONOMER_i or MetaCyc_FBGN0014010_MONOMER_i or MetaCyc_FBGN0010097_MONOMER_i or MetaCyc_FBGN0004176_MONOMER_i or MetaCyc_FBGN0000559_MONOMER_i or MetaCyc_FBGN0000384_MONOMER_i or MetaCyc_FBGN0015285_MONOMER_i or MetaCyc_FBGN0026362_MONOMER_i or MetaCyc_FBGN0026181_MONOMER_i | -
MNXR63988_i: 1 H2O + 1 dGDP + 1 an oxidized NrdH glutaredoxin-like protein = 1 GDP(2-) + 1 a reduced NrdH glutaredoxin-like protein | H2O + dGDP + an oxidized NrdH glutaredoxin-like protein <=> GDP(2-) + a reduced NrdH glutaredoxin-like protein | intracellular | 1.17.4.- | - | -
MNXR63987_i: 1 H2O + 1 dADP + 1 an oxidized NrdH glutaredoxin-like protein = 1 ADP + 1 a reduced NrdH glutaredoxin-like protein | H2O + dADP + an oxidized NrdH glutaredoxin-like protein <=> ADP + a reduced NrdH glutaredoxin-like protein | intracellular | 1.17.4.- | - | -
MNXR63986_i: 1 UDP + 1 a reduced NrdH glutaredoxin-like protein = 1 H2O + 1 dUDP + 1 an oxidized NrdH glutaredoxin-like protein | UDP + a reduced NrdH glutaredoxin-like protein => H2O + dUDP + an oxidized NrdH glutaredoxin-like protein | intracellular | 1.17.4.- | - | -
MNXR62119_i: 1 CDP + 1 an oxidized NrdH glutaredoxin-like protein = 1 H2O + 1 dCDP + 1 a reduced NrdH glutaredoxin-like protein | CDP + an oxidized NrdH glutaredoxin-like protein => H2O + dCDP + a reduced NrdH glutaredoxin-like protein | intracellular | 1.17.4.- | - | -
MNXR23417_i: 2 1,6-bis-O-galloyl-beta-D-glucose = 1 6-O-galloylglucose + 1 1,2,6-tris-O-galloyl-beta-D-glucose | 2 1,6-bis-O-galloyl-beta-D-glucose <=> 1,2,6-tris-O-galloyl-beta-D-glucose + 6-O-galloylglucose | intracellular | 2.3.1.- | - | -
_2.4.1.112-RXN: 2.4.1.112-RXN | UDP-D-glucose(2-) + protein polypeptide chain <=> UDP + Œ±-D-glucosyl-protein | intracellular | - | MetaCyc_FBGN0086253_MONOMER_i | -
MNXR63412_i: 1 H(+) + 1 N-acetyl-Œ≤-D-glucosaminyl-1,2-Œ±-D-mannosyl-1,6-(N-acetyl-Œ≤-D-glucosaminyl-1,2-Œ±-D-mannosyl-1,3)-Œ≤-D-mannosyl-[glycoprotein] + 1 UDP = 1 Œ±-D-mannosyl-1,6-(N-acetyl-Œ≤-D-glucosaminyl-1,2-Œ±-D-mannosyl-1,3)-Œ≤-D-mannosyl-[glycoprotein] + 1 UDP-N-acetyl-alpha-D-glucosamine(2-) | H(+) + UDP + N-acetyl-Œ≤-D-glucosaminyl-1,2-Œ±-D-mannosyl-1,6-(N-acetyl-Œ≤-D-glucosaminyl-1,2-Œ±-D-mannosyl-1,3)-Œ≤-D-mannosyl-[glycoprotein] <=> UDP-N-acetyl-alpha-D-glucosamine(2-) + Œ±-D-mannosyl-1,6-(N-acetyl-Œ≤-D-glucosaminyl-1,2-Œ±-D-mannosyl-1,3)-Œ≤-D-mannosyl-[glycoprotein] | intracellular | 2.4.1.143 | MetaCyc_FBGN0039738_MONOMER_i | -
MNXR56854_i: 1 H(+) + 1 UDP + 1 N-acetyl-Œ≤-D-glucosaminyl-1,2-Œ±-D-mannosyl-1,3-(R1)-Œ≤-D-mannosyl-R2 = 1 UDP-N-acetyl-alpha-D-glucosamine(2-) + 1 Œ±-D-mannosyl-1,3-(R1)-Œ≤-D-mannosyl-R2 | H(+) + UDP + N-acetyl-Œ≤-D-glucosaminyl-1,2-Œ±-D-mannosyl-1,3-(R1)-Œ≤-D-mannosyl-R2 <=> UDP-N-acetyl-alpha-D-glucosamine(2-) + Œ±-D-mannosyl-1,3-(R1)-Œ≤-D-mannosyl-R2 | intracellular | 2.4.1.101 | MetaCyc_FBGN0034521_MONOMER_i | -
RXN-9672 | UDP-N-acetyl-alpha-D-glucosamine(2-) + a N-acetylmuramoyl-pentapeptide-diphosphoundecaprenol: <=> UDP + a lipid II | intracellular | - | - | -
MNXR63414_i: 1 H(+) + 1 UDP + 1 N-acetyl-Œ≤-D-glucosaminyl-1,4-(N-acetyl-D-glucosaminyl-1,2)-Œ±-D-mannosyl-1,3-(Œ≤-N-acetyl-D-glucosaminyl-1,2-Œ±-D-mannosyl-1,6)-Œ≤-D-mannosyl-R = 1 (N-acetyl-Œ≤-D-glucosaminyl-1,2)-Œ±-D-mannosyl-1,3-(Œ≤-N-acetyl-D-glucosaminyl-1,2-Œ±-D-mannosyl-1,6)-Œ≤-D-mannosyl-R + 1 UDP-N-acetyl-alpha-D-glucosamine(2-) | H(+) + UDP + N-acetyl-Œ≤-D-glucosaminyl-1,4-(N-acetyl-D-glucosaminyl-1,2)-Œ±-D-mannosyl-1,3-(Œ≤-N-acetyl-D-glucosaminyl-1,2-Œ±-D-mannosyl-1,6)-Œ≤-D-mannosyl-R <=> UDP-N-acetyl-alpha-D-glucosamine(2-) + (N-acetyl-Œ≤-D-glucosaminyl-1,2)-Œ±-D-mannosyl-1,3-(Œ≤-N-acetyl-D-glucosaminyl-1,2-Œ±-D-mannosyl-1,6)-Œ≤-D-mannosyl-R | intracellular | 2.4.1.145 | MetaCyc_FBGN0036446_MONOMER_i or MetaCyc_FBGN0036447_MONOMER_i | -
MNXR5195_i: 1 UDP-N-acetyl-alpha-D-glucosamine(2-) = 1 UDP-N-acetyl-D-galactosamine | UDP-N-acetyl-alpha-D-glucosamine(2-) <=> UDP-N-acetyl-D-galactosamine | intracellular | 5.1.3.7 | - | -
MNXR61570_i: 1 H(+) + 1 N-acetyl-Œ≤-D-galactosaminyl-(1->4)-N-acetyl-Œ≤-D-glucosaminyl-[glycoprotein] + 1 UDP = 1 N-acetyl-Œ≤-D-glucosaminyl-[glycoprotein] + 1 UDP-N-acetyl-D-galactosamine | H(+) + UDP + N-acetyl-Œ≤-D-galactosaminyl-(1->4)-N-acetyl-Œ≤-D-glucosaminyl-[glycoprotein] <=> N-acetyl-Œ≤-D-glucosaminyl-[glycoprotein] + UDP-N-acetyl-D-galactosamine | intracellular | 2.4.1.244 | MetaCyc_FBGN0027538_MONOMER_i or MetaCyc_FBGN0033500_MONOMER_i or MetaCyc_FBGN0039625_MONOMER_i | -
MNXR61579_i: 1 UDP + 1 N-acetyl-D-galactosaminyl-polypeptide = 1 UDP-N-acetyl-D-galactosamine + 1 polypeptide | UDP + N-acetyl-D-galactosaminyl-polypeptide <=> UDP-N-acetyl-D-galactosamine + polypeptide | intracellular | 2.4.1.41 | MetaCyc_FBGN0030930_MONOMER_i or MetaCyc_FBGN0039596_MONOMER_i or MetaCyc_FBGN0035375_MONOMER_i or MetaCyc_FBGN0036527_MONOMER_i or MetaCyc_FBGN0036528_MONOMER_i or MetaCyc_FBGN0036529_MONOMER_i or MetaCyc_FBGN0027558_MONOMER_i or MetaCyc_FBGN0034025_MONOMER_i or MetaCyc_FBGN0050463_MONOMER_i or MetaCyc_FBGN0001970_MONOMER_i or MetaCyc_FBGN0031530_MONOMER_i or MetaCyc_FBGN0031681_MONOMER_i or MetaCyc_FBGN0051776_MONOMER_i or MetaCyc_FBGN0051956_MONOMER_i | -
MNXR19827_i: 1 polypeptide = 2 polypeptide | <=> 2 polypeptide | intracellular | 3.4.11.-, 3.4.11.2, 3.4.21.- | MetaCyc_FBGN0015715_MONOMER_i or MetaCyc_FBGN0030222_MONOMER_i or MetaCyc_FBGN0030223_MONOMER_i or MetaCyc_FBGN0015541_MONOMER_i or MetaCyc_FBGN0038135_MONOMER_i or MetaCyc_FBGN0038136_MONOMER_i or MetaCyc_FBGN0038897_MONOMER_i or MetaCyc_FBGN0039064_MONOMER_i or MetaCyc_FBGN0039640_MONOMER_i or MetaCyc_FBGN0039656_MONOMER_i or MetaCyc_FBGN0040282_MONOMER_i or MetaCyc_FBGN0051198_MONOMER_i or MetaCyc_FBGN0051233_MONOMER_i or MetaCyc_FBGN0051343_MONOMER_i or MetaCyc_FBGN0051427_MONOMER_i or MetaCyc_FBGN0051445_MONOMER_i or MetaCyc_FBGN0052473_MONOMER_i or MetaCyc_FBGN0259237_MONOMER_i or MetaCyc_FBGN0035226_MONOMER_i or MetaCyc_FBGN0036186_MONOMER_i or MetaCyc_FBGN0058470_MONOMER_i or MetaCyc_FBGN0046253_MONOMER_i or MetaCyc_FBGN0028935_MONOMER_i or MetaCyc_FBGN0032721_MONOMER_i | -
MNXR61559_i: 1 H(+) + 1 UDP + 1 Œ±-N-acetyl-D-glucosaminyl-(1->4)-Œ≤-D-glucuronosyl-(1->3)-Œ≤-D-galactosyl-(1->3)-Œ≤-D-galactosyl-(1->4)-Œ≤-D-xylosyl-[core protein] = 1 UDP-N-acetyl-alpha-D-glucosamine(2-) + 1 Œ≤-D-glucuronosyl-(1->3)-Œ≤-D-galactosyl-(1->3)-Œ≤-D-galactosyl-(1->4)-Œ≤-D-xylosyl-[core protein] | H(+) + UDP + Œ±-N-acetyl-D-glucosaminyl-(1->4)-Œ≤-D-glucuronosyl-(1->3)-Œ≤-D-galactosyl-(1->3)-Œ≤-D-galactosyl-(1->4)-Œ≤-D-xylosyl-[core protein] <=> UDP-N-acetyl-alpha-D-glucosamine(2-) + Œ≤-D-glucuronosyl-(1->3)-Œ≤-D-galactosyl-(1->3)-Œ≤-D-galactosyl-(1->4)-Œ≤-D-xylosyl-[core protein] | intracellular | 2.4.1.223 | MetaCyc_FBGN0000221_MONOMER_i or MetaCyc_FBGN0015360_MONOMER_i or MetaCyc_FBGN0011591_MONOMER_i or MetaCyc_FBGN0020245_MONOMER_i or MetaCyc_FBGN0029175_MONOMER_i or MetaCyc_FBGN0030662_MONOMER_i or MetaCyc_FBGN0034521_MONOMER_i or MetaCyc_FBGN0039738_MONOMER_i or MetaCyc_FBGN0027535_MONOMER_i | -
MNXR63413_i: 1 H(+) + 1 UDP + 1 N-acetyl-Œ≤-D-glucosaminyl-1,2-Œ±-D-mannosyl-1,3-(N-acetyl-Œ≤-D-glucosaminyl-1,2-Œ±-D-mannosyl-1,6)-(N-acetyl-Œ≤-D-glucosaminyl-1,4)-Œ≤-D-mannosyl-1,4-N-acetyl-Œ≤-D-glucosaminyl-R = 1 N-acetyl-Œ≤-D-glucosaminyl-1,2-Œ±-D-mannosyl-1,3-(N-acetyl-Œ≤-D-glucosaminyl-1,2-Œ±-D-mannosyl-1,6)-Œ≤-D-mannosyl-1,4-N-acetyl-Œ≤-D-glucosaminyl-R + 1 UDP-N-acetyl-alpha-D-glucosamine(2-) | H(+) + UDP + N-acetyl-Œ≤-D-glucosaminyl-1,2-Œ±-D-mannosyl-1,3-(N-acetyl-Œ≤-D-glucosaminyl-1,2-Œ±-D-mannosyl-1,6)-(N-acetyl-Œ≤-D-glucosaminyl-1,4)-Œ≤-D-mannosyl-1,4-N-acetyl-Œ≤-D-glucosaminyl-R <=> UDP-N-acetyl-alpha-D-glucosamine(2-) + N-acetyl-Œ≤-D-glucosaminyl-1,2-Œ±-D-mannosyl-1,3-(N-acetyl-Œ≤-D-glucosaminyl-1,2-Œ±-D-mannosyl-1,6)-Œ≤-D-mannosyl-1,4-N-acetyl-Œ≤-D-glucosaminyl-R | intracellular | 2.4.1.144 | MetaCyc_FBGN0051849_MONOMER_i | -
MNXR61533_i: 1 H(+) + 1 3-(2,4-bis[N-acetyl-Œ≤-D-glucosaminyl]-Œ±-D-mannosyl)-Œ≤-D-mannosyl-R + 1 UDP = 1 6-(2-[N-acetyl-Œ≤-D-glucosaminyl]-Œ±-D-mannosyl)-Œ≤-D-mannosyl-R + 1 UDP-N-acetyl-alpha-D-glucosamine(2-) | H(+) + UDP + 3-(2,4-bis[N-acetyl-Œ≤-D-glucosaminyl]-Œ±-D-mannosyl)-Œ≤-D-mannosyl-R <=> UDP-N-acetyl-alpha-D-glucosamine(2-) + 6-(2-[N-acetyl-Œ≤-D-glucosaminyl]-Œ±-D-mannosyl)-Œ≤-D-mannosyl-R | intracellular | 2.4.1.145 | MetaCyc_FBGN0036446_MONOMER_i or MetaCyc_FBGN0036447_MONOMER_i | -
MNXR61531_i: 1 H(+) + 1 6-(2-[N-acetyl-Œ≤-D-glucosaminyl]-Œ±-D-mannosyl)-Œ≤-D-mannosyl-R + 1 UDP = 1 6-(Œ±-D-mannosyl)-Œ≤-D-mannosyl-R + 1 UDP-N-acetyl-alpha-D-glucosamine(2-) | H(+) + UDP + 6-(2-[N-acetyl-Œ≤-D-glucosaminyl]-Œ±-D-mannosyl)-Œ≤-D-mannosyl-R <=> UDP-N-acetyl-alpha-D-glucosamine(2-) + 6-(Œ±-D-mannosyl)-Œ≤-D-mannosyl-R | intracellular | 2.4.1.143 | MetaCyc_FBGN0039738_MONOMER_i | -
MNXR38095_i: 1 UDP-N-acetyl-alpha-D-glucosamine(2-) + 1 an (3R)-3-hydroxymyristoyl-[acp] = 1 UDP-3-O-[(3R)-3-hydroxytetradecanoyl]-N-acetyl-alpha-D-glucosamine + 1 holo-[acyl-carrier protein] | UDP-N-acetyl-alpha-D-glucosamine(2-) + an (3R)-3-hydroxymyristoyl-[acp] <=> holo-[acyl-carrier protein] + UDP-3-O-[(3R)-3-hydroxytetradecanoyl]-N-acetyl-alpha-D-glucosamine | intracellular | 2.3.1.129 | - | -
MNXR61131_i: 1 a 1,2-diacylglycerol-3-phosphate + 1 holo-[acyl-carrier protein] = 1 1-acyl-sn-glycerol 3-phosphate + 1 acyl-[acyl-carrier protein] | holo-[acyl-carrier protein] + a 1,2-diacylglycerol-3-phosphate <=> 1-acyl-sn-glycerol 3-phosphate + acyl-[acyl-carrier protein] | intracellular | 2.3.1.51 | MetaCyc_FBGN0038659_MONOMER_i or MetaCyc_FBGN0023196_MONOMER_i or MetaCyc_FBGN0030421_MONOMER_i or MetaCyc_FBGN0031132_MONOMER_i or MetaCyc_FBGN0036622_MONOMER_i or MetaCyc_FBGN0036623_MONOMER_i or MetaCyc_FBGN0034971_MONOMER_i or MetaCyc_FBGN0026718_MONOMER_i | -
MNXR61130_i: 1 sn-glycerol 3-phosphate(2-) + 1 acyl-[acyl-carrier protein] = 1 1-acyl-sn-glycerol 3-phosphate + 1 holo-[acyl-carrier protein] | sn-glycerol 3-phosphate(2-) + acyl-[acyl-carrier protein] <=> holo-[acyl-carrier protein] + 1-acyl-sn-glycerol 3-phosphate | intracellular | 2.3.1.15 | - | -
GLYCEROL-3-P-ACYLTRANSFER-RXN | sn-glycerol 3-phosphate(2-) + acyl-[acyl-carrier protein] <=> holo-[acyl-carrier protein] + 1-acyl-sn-glycerol 3-phosphate | intracellular | - | MetaCyc_FBGN0027579_MONOMER_i or MetaCyc_FBGN0040212_MONOMER_i | -
MNXR37201_i: 1 holo-[acyl-carrier protein] + 1 Kdo2-lipid A(6-) = 1 (KDO)2-(lauroyl)-lipid IVA + 1 a myristoyl-[acp] | holo-[acyl-carrier protein] + Kdo2-lipid A(6-) <=> (KDO)2-(lauroyl)-lipid IVA + a myristoyl-[acp] | intracellular | 2.3.1.- | - | -
MNXR23880_i: 1 H(+) + 1 NADPH + 1 a trans tetradec-2-enoyl-[acp] = 1 NADP(+) + 1 a myristoyl-[acp] | H(+) + NADPH + a trans tetradec-2-enoyl-[acp] <=> NADP(+) + a myristoyl-[acp] | intracellular | 1.3.1.39 | - | -
MNXR63797_i: 1 H(+) + 1 a myristoyl-[acp] + 1 malonyl-CoA = 1 CoA + 1 CO(2) + 1 a 3-oxo-palmitoyl-[acp] | H(+) + malonyl-CoA + a myristoyl-[acp] <=> CO(2) + CoA + a 3-oxo-palmitoyl-[acp] | intracellular | 2.3.1.41 | MetaCyc_FBGN0037356_MONOMER_i or MetaCyc_FBGN0042627_MONOMER_i | -
MNXR37885_i: 1 CO(2) + 1 a 3-oxo-palmitoyl-[acp] + 1 holo-[acyl-carrier protein] = 1 a myristoyl-[acp] + 1 a malonyl-[acp] | CO(2) + holo-[acyl-carrier protein] + a 3-oxo-palmitoyl-[acp] <=> a malonyl-[acp] + a myristoyl-[acp] | intracellular | 2.3.1.41 | MetaCyc_FBGN0037356_MONOMER_i or MetaCyc_FBGN0042627_MONOMER_i | -
MNXR37202_i: 1 (KDO)2-(palmitoleoyl-myristoyl)-lipid A + 1 holo-[acyl-carrier protein] = 1 a myristoyl-[acp] + 1 (KDO)2-(palmitoleoyl)-lipid IVA | holo-[acyl-carrier protein] + (KDO)2-(palmitoleoyl-myristoyl)-lipid A <=> a myristoyl-[acp] + (KDO)2-(palmitoleoyl)-lipid IVA | intracellular | 2.3.1.- | - | -
MNXR23953_i: 1 H(+) + 1 NADH(2-) + 1 a trans tetradec-2-enoyl-[acp] = 1 a myristoyl-[acp] + 1 NAD(+) | H(+) + NADH(2-) + a trans tetradec-2-enoyl-[acp] <=> NAD(+) + a myristoyl-[acp] | intracellular | 1.3.1.9 | - | -
MNXR37719_i: 1 5,6,7,8-tetrahydrobiopterin + 1 NAD(+) = 1 H(+) + 1 NADH(2-) + 1 7,8-dihydrobiopterin | NAD(+) + 5,6,7,8-tetrahydrobiopterin => H(+) + NADH(2-) + 7,8-dihydrobiopterin | intracellular | 1.5.1.- | MetaCyc_FBGN0035964_MONOMER_i | -
MNXR64215_i: 1 H2O + 2 NAD(+) + 1 UDP-N-acetyl-alpha-D-mannosamine = 3 H(+) + 2 NADH(2-) + 1 UDP-N-acetyl-beta-D-mannosaminouronate | H2O + 2 NAD(+) + UDP-N-acetyl-alpha-D-mannosamine <=> 3 H(+) + 2 NADH(2-) + UDP-N-acetyl-beta-D-mannosaminouronate | intracellular | 1.1.1.- | - | -
MNXR56888_i: 1 H(+) + 1 UDP + 1 beta-D-ManNAcA-(1->4)-alpha-D-GlcNAc-1-diphospho-ditrans,octacis-undecaprenol = 1 N-acetyl-D-glucosaminyldiphospho-ditrans,octacis-undecaprenol + 1 UDP-N-acetyl-beta-D-mannosaminouronate | H(+) + UDP + beta-D-ManNAcA-(1->4)-alpha-D-GlcNAc-1-diphospho-ditrans,octacis-undecaprenol <=> N-acetyl-D-glucosaminyldiphospho-ditrans,octacis-undecaprenol + UDP-N-acetyl-beta-D-mannosaminouronate | intracellular | 2.4.1.180 | - | -
MNXR22555_i: 1 H2O + 1 D-glyceraldehyde 3-phosphate + 1 NAD(+) = 2 H(+) + 1 NADH(2-) + 1 3-phospho-D-glycerate | D-glyceraldehyde 3-phosphate + H2O + NAD(+) <=> 2 H(+) + NADH(2-) + 3-phospho-D-glycerate | intracellular | 1.2.1.3 | MetaCyc_FBGN0051075_MONOMER_i or MetaCyc_FBGN0036857_MONOMER_i or MetaCyc_FBGN0012036_MONOMER_i | -
MNXR21907_i: 1 H(+) + 1 NADH(2-) + 1 keto-D-fructose = 1 D-glucitol + 1 NAD(+) | H(+) + NADH(2-) + keto-D-fructose => NAD(+) + D-glucitol | intracellular | 1.1.1.14 | MetaCyc_FBGN0003504_MONOMER_i or MetaCyc_FBGN0022359_MONOMER_i or MetaCyc_FBGN0024289_MONOMER_i or MetaCyc_FBGN0038762_MONOMER_i | -
MNXR23091_i: 2 H2O + 1 L-1-piperideine-6-carboxylate + 1 NAD(+) = 1 H(+) + 1 NADH(2-) + 1 L-2-aminoadipate | 2 H2O + NAD(+) + L-1-piperideine-6-carboxylate <=> H(+) + NADH(2-) + L-2-aminoadipate | intracellular | 1.2.1.- | - | -
MNXR23466_i: 1 H(+) + 1 CoA + 1 penicillin K + 1 L-2-aminoadipate = 1 isopenicillin N(1-) + 1 H2O + 1 octanoyl-CoA(4-) | H(+) + CoA + L-2-aminoadipate + penicillin K <=> H2O + octanoyl-CoA(4-) + isopenicillin N(1-) | intracellular | 2.3.1.164 | - | -
MNXR2041_i: 1 diphosphate(3-) + 1 AMP + 1 octanoyl-CoA(4-) = 1 CoA + 1 ATP + 1 octanoate | diphosphate(3-) + AMP + octanoyl-CoA(4-) <=> CoA + ATP + octanoate | intracellular | 6.2.1.2, 6.2.1.3 | MetaCyc_FBGN0027601_MONOMER_i or MetaCyc_FBGN0029945_MONOMER_i or MetaCyc_FBGN0039156_MONOMER_i or MetaCyc_FBGN0036821_MONOMER_i or MetaCyc_FBGN0010609_MONOMER_i or MetaCyc_FBGN0027348_MONOMER_i or MetaCyc_FBGN0028519_MONOMER_i or MetaCyc_FBGN0031703_MONOMER_i | -
MNXR63877_i: 1 ATP + 1 octanoate + 1 lipoylprotein = 1 diphosphate(3-) + 1 AMP + 1 a [lipoyl-carrier protein] N6-octanoyl-L-lysine | ATP + lipoylprotein + octanoate => diphosphate(3-) + AMP + a [lipoyl-carrier protein] N6-octanoyl-L-lysine | intracellular | - | MetaCyc_FBGN0037251_MONOMER_i | -
MNXR63384_i: 1 Dimethylallyl diphosphate + 1 genistein = 1 diphosphate(3-) + 1 isowighteone | Dimethylallyl diphosphate + genistein <=> diphosphate(3-) + isowighteone | intracellular | 2.5.1.- | MetaCyc_FBGN0019662_MONOMER_i or MetaCyc_FBGN0025373_MONOMER_i | -
MNXR59141_i: 1 2'-deoxyribonucleoside triphosphate + 1 DNA = 1 diphosphate(3-) + 1 DNA | 2'-deoxyribonucleoside triphosphate <=> diphosphate(3-) + DNA | intracellular | 2.7.7.31, 2.7.7.49, 2.7.7.7 | MetaCyc_FBGN0025875_MONOMER_i or MetaCyc_FBGN0044824_MONOMER_i or MetaCyc_FBGN0014966_MONOMER_i or MetaCyc_FBGN0042685_MONOMER_i or MetaCyc_FBGN0043491_MONOMER_i or MetaCyc_FBGN0044342_MONOMER_i or MetaCyc_FBGN0043847_MONOMER_i or MetaCyc_FBGN0044352_MONOMER_i or MetaCyc_FBGN0069341_MONOMER_i or MetaCyc_FBGN0047008_MONOMER_i or MetaCyc_FBGN0045962_MONOMER_i or MetaCyc_FBGN0044441_MONOMER_i or MetaCyc_FBGN0027380_MONOMER_i or MetaCyc_FBGN0062541_MONOMER_i or MetaCyc_FBGN0041612_MONOMER_i or MetaCyc_FBGN0043876_MONOMER_i or MetaCyc_FBGN0014072_MONOMER_i or MetaCyc_FBGN0045864_MONOMER_i or MetaCyc_FBGN0041726_MONOMER_i or MetaCyc_FBGN0016699_MONOMER_i or MetaCyc_FBGN0066076_MONOMER_i or MetaCyc_FBGN0024790_MONOMER_i or MetaCyc_FBGN0040265_MONOMER_i or MetaCyc_FBGN0043882_MONOMER_i or MetaCyc_FBGN0063780_MONOMER_i or MetaCyc_FBGN0063915_MONOMER_i or MetaCyc_FBGN0041633_MONOMER_i or MetaCyc_FBGN0046700_MONOMER_i or MetaCyc_FBGN0024270_MONOMER_i or MetaCyc_FBGN0027622_MONOMER_i or MetaCyc_FBGN0043053_MONOMER_i or MetaCyc_FBGN0061482_MONOMER_i or MetaCyc_FBGN0043781_MONOMER_i or MetaCyc_FBGN0020418_MONOMER_i or MetaCyc_FBGN0044506_MONOMER_i or MetaCyc_FBGN0015952_MONOMER_i or MetaCyc_FBGN0014453_MONOMER_i or MetaCyc_FBGN0045761_MONOMER_i or MetaCyc_FBGN0002905_MONOMER_i or MetaCyc_FBGN0030049_MONOMER_i or MetaCyc_FBGN0004407_MONOMER_i or MetaCyc_FBGN0037470_MONOMER_i or MetaCyc_FBGN0001341_MONOMER_i or MetaCyc_FBGN0034726_MONOMER_i or MetaCyc_FBGN0017549_MONOMER_i or MetaCyc_FBGN0002891_MONOMER_i or MetaCyc_FBGN0259676_MONOMER_i or MetaCyc_FBGN0037141_MONOMER_i or MetaCyc_FBGN0036995_MONOMER_i or MetaCyc_FBGN0035644_MONOMER_i or MetaCyc_FBGN0027903_MONOMER_i or MetaCyc_FBGN0012066_MONOMER_i or MetaCyc_FBGN0011762_MONOMER_i or MetaCyc_FBGN0259113_MONOMER_i or MetaCyc_FBGN0039251_MONOMER_i or MetaCyc_FBGN0037554_MONOMER_i or MetaCyc_FBGN0020756_MONOMER_i or MetaCyc_FBGN0005696_MONOMER_i or MetaCyc_FBGN0004406_MONOMER_i | -
MNXR36846_i: 1 DNA = 1 DNA + 1 a nucleoside monophosphate | <=> DNA + a nucleoside monophosphate | intracellular | 3.1.11.2 | MetaCyc_FBGN0026778_MONOMER_i | -
MNXR35830_i: 1 H(+) + 1 a nucleoside monophosphate = 1 a nucleoside 3',5'-cyclic phosphate + 1 H2O | H(+) + a nucleoside monophosphate <=> H2O + a nucleoside 3',5'-cyclic phosphate | intracellular | 3.1.4.17 | MetaCyc_FBGN0034886_MONOMER_i or MetaCyc_FBGN0000479_MONOMER_i or MetaCyc_FBGN0038237_MONOMER_i or MetaCyc_FBGN0034512_MONOMER_i or MetaCyc_FBGN0259225_MONOMER_i | -
MNXR36394_i: 1 H2O + 1 a nucleoside monophosphate = 1 ribonucleoside + 1 phosphate | H2O + a nucleoside monophosphate <=> phosphate + ribonucleoside | intracellular | 3.1.3.31, 3.1.3.5 | MetaCyc_FBGN0052549_MONOMER_i or MetaCyc_FBGN0259101_MONOMER_i or MetaCyc_FBGN0033538_MONOMER_i or MetaCyc_FBGN0034225_MONOMER_i | -
MNXR48454_i: 1 H2O + 1 a nucleotide = 1 ribonucleoside + 1 phosphate | H2O + a nucleotide <=> phosphate + ribonucleoside | intracellular | 3.1.3.31 | MetaCyc_FBGN0031459_MONOMER_i | -
MNXR37219_i: 1 H2O + 1 ribonucleoside diphosphate = 1 H(+) + 1 a nucleoside monophosphate + 1 phosphate | H2O + ribonucleoside diphosphate <=> H(+) + phosphate + a nucleoside monophosphate | intracellular | 3.6.1.6 | MetaCyc_FBGN0037900_MONOMER_i or MetaCyc_FBGN0024947_MONOMER_i | -
MNXR36848_i: (n) a nucleoside monophosphate = 1 RNase II degradation substrate mRNA | a nucleoside monophosphate <=> RNase II degradation substrate mRNA | intracellular | 3.1.13.1 | MetaCyc_FBGN0035111_MONOMER_i | -
MNXR63317_i: 1 Dimethylallyl diphosphate + 1 2'-Hydroxygenistein = 1 diphosphate(3-) + 1 Luteone | Dimethylallyl diphosphate + 2'-Hydroxygenistein <=> diphosphate(3-) + Luteone | intracellular | 2.5.1.- | MetaCyc_FBGN0019662_MONOMER_i or MetaCyc_FBGN0025373_MONOMER_i | -
RXN-8993 | Isopentenyl diphosphate + trans,trans,cis-Geranylgeranyl diphosphate <=> diphosphate(3-) + ditrans,dicis-Pentaprenyl diphosphate | intracellular | - | - | -
TRNA-ISOPENTENYLTRANSFERASE-RXN | Isopentenyl diphosphate + a tRNA: <=> diphosphate(3-) + a tRNA containing N6-dimethylallyladenosine | intracellular | - | MetaCyc_FBGN0043799_MONOMER_i | -
MNXR22621_i: 1 cis-prenyl-tRNA = 1 a tRNA containing N6-dimethylallyladenosine | cis-prenyl-tRNA <=> a tRNA containing N6-dimethylallyladenosine | intracellular | - | - | -
MNXR63383_i: 1 Dimethylallyl diphosphate + 1 2'-Hydroxygenistein = 1 diphosphate(3-) + 1 Licoisoflavone A | Dimethylallyl diphosphate + 2'-Hydroxygenistein <=> diphosphate(3-) + Licoisoflavone A | intracellular | 2.5.1.- | MetaCyc_FBGN0019662_MONOMER_i or MetaCyc_FBGN0025373_MONOMER_i | -
MNXR14612_i: 1 diphosphate(3-) + 1 RNA = 1 RNA + 1 ribonucleoside triphosphate | diphosphate(3-) <=> ribonucleoside triphosphate + RNA | intracellular | 2.7.7.48, 2.7.7.6 | MetaCyc_FBGN0043066_MONOMER_i or MetaCyc_FBGN0015368_MONOMER_i or MetaCyc_FBGN0003277_MONOMER_i or MetaCyc_FBGN0030687_MONOMER_i or MetaCyc_FBGN0003275_MONOMER_i or MetaCyc_FBGN0003276_MONOMER_i or MetaCyc_FBGN0004855_MONOMER_i or MetaCyc_FBGN0038057_MONOMER_i or MetaCyc_FBGN0038601_MONOMER_i or MetaCyc_FBGN0038903_MONOMER_i or MetaCyc_FBGN0038951_MONOMER_i or MetaCyc_FBGN0039218_MONOMER_i or MetaCyc_FBGN0051155_MONOMER_i or MetaCyc_FBGN0053520_MONOMER_i or MetaCyc_FBGN0028402_MONOMER_i or MetaCyc_FBGN0036188_MONOMER_i or MetaCyc_FBGN0036775_MONOMER_i or MetaCyc_FBGN0037121_MONOMER_i or MetaCyc_FBGN0004463_MONOMER_i or MetaCyc_FBGN0019938_MONOMER_i or MetaCyc_FBGN0033571_MONOMER_i or MetaCyc_FBGN0061361_MONOMER_i or MetaCyc_FBGN0061362_MONOMER_i or MetaCyc_FBGN0003278_MONOMER_i or MetaCyc_FBGN0013531_MONOMER_i or MetaCyc_FBGN0026373_MONOMER_i or MetaCyc_FBGN0031300_MONOMER_i or MetaCyc_FBGN0031657_MONOMER_i or MetaCyc_FBGN0032634_MONOMER_i or MetaCyc_FBGN0042092_MONOMER_i or MetaCyc_FBGN0086447_MONOMER_i | -
MNXR17217_i: 1 RNA + 1 ribonucleoside diphosphate = 1 RNA + 1 phosphate | ribonucleoside diphosphate <=> phosphate + RNA | intracellular | 2.7.7.56, 2.7.7.8 | MetaCyc_FBGN0014418_MONOMER_i or MetaCyc_FBGN0039846_MONOMER_i or MetaCyc_FBGN0037470_MONOMER_i | -
MNXR6657_i: 1 H2O + 1 ribonucleoside triphosphate = 2 H(+) + 1 ribonucleoside diphosphate + 1 phosphate | H2O + ribonucleoside triphosphate <=> 2 H(+) + phosphate + ribonucleoside diphosphate | intracellular | 3.6.1.15, 3.6.4.13 | MetaCyc_FBGN0024332_MONOMER_i or MetaCyc_FBGN0013998_MONOMER_i or MetaCyc_FBGN0017577_MONOMER_i or MetaCyc_FBGN0037900_MONOMER_i or MetaCyc_FBGN0040078_MONOMER_i or MetaCyc_FBGN0040208_MONOMER_i or MetaCyc_FBGN0040237_MONOMER_i or MetaCyc_FBGN0051453_MONOMER_i or MetaCyc_FBGN0010747_MONOMER_i or MetaCyc_FBGN0020633_MONOMER_i or MetaCyc_FBGN0036451_MONOMER_i or MetaCyc_FBGN0036574_MONOMER_i or MetaCyc_FBGN0036892_MONOMER_i or MetaCyc_FBGN0037046_MONOMER_i or MetaCyc_FBGN0040075_MONOMER_i or MetaCyc_FBGN0015929_MONOMER_i or MetaCyc_FBGN0022772_MONOMER_i or MetaCyc_FBGN0023181_MONOMER_i or MetaCyc_FBGN0024923_MONOMER_i or MetaCyc_FBGN0033564_MONOMER_i or MetaCyc_FBGN0034792_MONOMER_i or MetaCyc_FBGN0015271_MONOMER_i or MetaCyc_FBGN0015376_MONOMER_i or MetaCyc_FBGN0024947_MONOMER_i or MetaCyc_FBGN0028868_MONOMER_i or MetaCyc_FBGN0085372_MONOMER_i | -
MNXR24126_i: 1 diphosphate(3-) + 1 AMP + 1 a tRNA 2-thiouridine34 + 1 a [TusE sulfur carrier protein]-L-cysteine = 1 a tRNA uridine34 + 1 a [TusE sulfur carrier protein]-S-sulfanylcysteine + 1 ATP | diphosphate(3-) + AMP + a tRNA 2-thiouridine34 + a [TusE sulfur carrier protein]-L-cysteine <=> ATP + a tRNA uridine34 + a [TusE sulfur carrier protein]-S-sulfanylcysteine | intracellular | - | MetaCyc_FBGN0000239_MONOMER_i or MetaCyc_FBGN0040337_MONOMER_i | -
MNXR63318_i: 1 H(+) + 1 Dimethylallyl diphosphate + 1 genistein = 1 diphosphate(3-) + 1 Wighteone | H(+) + Dimethylallyl diphosphate + genistein <=> diphosphate(3-) + Wighteone | intracellular | 2.5.1.- | MetaCyc_FBGN0019662_MONOMER_i or MetaCyc_FBGN0025373_MONOMER_i | -
MNXR20176_i: 1 a biotinylated [BCCP monomer] + 1 diphosphate(3-) + 1 AMP = 1 a [biotin-carboxyl-carrier protein monomer] + 1 ATP + 1 biotin | diphosphate(3-) + AMP + a biotinylated [BCCP monomer] <=> ATP + biotin + a [biotin-carboxyl-carrier protein monomer] | intracellular | 6.3.4.15 | MetaCyc_FBGN0037332_MONOMER_i | -
MNXR20056_i: 1 diphosphate(3-) + 1 AMP + 1 [propionyl-CoA:carbon-dioxide ligase (ADP-forming)] = 1 apo-[propionyl-CoA:carbon-dioxide ligase (ADP-forming)] + 1 ATP + 1 biotin | diphosphate(3-) + AMP + [propionyl-CoA:carbon-dioxide ligase (ADP-forming)] <=> ATP + biotin + apo-[propionyl-CoA:carbon-dioxide ligase (ADP-forming)] | intracellular | 6.3.4.10 | MetaCyc_FBGN0037332_MONOMER_i | -
MNXR24856_i: 1 ATP + 1 a [protein]-L-lysine + 1 a ubiquitin = 1 diphosphate(3-) + 1 AMP + 1 a protein-N-ubiquityl-lysine | ATP + a [protein]-L-lysine + a ubiquitin <=> diphosphate(3-) + AMP + a protein-N-ubiquityl-lysine | intracellular | 6.3.2.19 | MetaCyc_FBGN0036332_MONOMER_i or MetaCyc_FBGN0032956_MONOMER_i or MetaCyc_FBGN0036666_MONOMER_i or MetaCyc_FBGN0034483_MONOMER_i or MetaCyc_FBGN0031896_MONOMER_i or MetaCyc_FBGN0011241_MONOMER_i or MetaCyc_FBGN0036127_MONOMER_i or MetaCyc_FBGN0029113_MONOMER_i or MetaCyc_FBGN0019917_MONOMER_i or MetaCyc_FBGN0028395_MONOMER_i or MetaCyc_FBGN0013351_MONOMER_i or MetaCyc_FBGN0000173_MONOMER_i or MetaCyc_FBGN0015374_MONOMER_i or MetaCyc_FBGN0017418_MONOMER_i or MetaCyc_FBGN0023528_MONOMER_i or MetaCyc_FBGN0025638_MONOMER_i or MetaCyc_FBGN0029983_MONOMER_i or MetaCyc_FBGN0029996_MONOMER_i or MetaCyc_FBGN0030145_MONOMER_i or MetaCyc_FBGN0030386_MONOMER_i or MetaCyc_FBGN0030600_MONOMER_i or MetaCyc_FBGN0030674_MONOMER_i or MetaCyc_FBGN0030809_MONOMER_i or MetaCyc_FBGN0030863_MONOMER_i or MetaCyc_FBGN0031107_MONOMER_i or MetaCyc_FBGN0002431_MONOMER_i or MetaCyc_FBGN0002932_MONOMER_i or MetaCyc_FBGN0004436_MONOMER_i or MetaCyc_FBGN0011217_MONOMER_i or MetaCyc_FBGN0017456_MONOMER_i or MetaCyc_FBGN0023423_MONOMER_i or MetaCyc_FBGN0025781_MONOMER_i or MetaCyc_FBGN0027512_MONOMER_i or MetaCyc_FBGN0037277_MONOMER_i or MetaCyc_FBGN0037760_MONOMER_i or MetaCyc_FBGN0037808_MONOMER_i or MetaCyc_FBGN0037987_MONOMER_i or MetaCyc_FBGN0038175_MONOMER_i or MetaCyc_FBGN0038515_MONOMER_i or MetaCyc_FBGN0039767_MONOMER_i or MetaCyc_FBGN0003691_MONOMER_i or MetaCyc_FBGN0015321_MONOMER_i or MetaCyc_FBGN0027936_MONOMER_i or MetaCyc_FBGN0035207_MONOMER_i or MetaCyc_FBGN0035455_MONOMER_i or MetaCyc_FBGN0035584_MONOMER_i or MetaCyc_FBGN0035601_MONOMER_i or MetaCyc_FBGN0035853_MONOMER_i or MetaCyc_FBGN0035953_MONOMER_i or MetaCyc_FBGN0036516_MONOMER_i or MetaCyc_FBGN0036558_MONOMER_i or MetaCyc_FBGN0040291_MONOMER_i or MetaCyc_FBGN0041100_MONOMER_i or MetaCyc_FBGN0041171_MONOMER_i or MetaCyc_FBGN0061469_MONOMER_i or MetaCyc_FBGN0259174_MONOMER_i or MetaCyc_FBGN0002791_MONOMER_i or MetaCyc_FBGN0015509_MONOMER_i or MetaCyc_FBGN0013969_MONOMER_i or MetaCyc_FBGN0023143_MONOMER_i or MetaCyc_FBGN0025186_MONOMER_i or MetaCyc_FBGN0026316_MONOMER_i or MetaCyc_FBGN0029006_MONOMER_i or MetaCyc_FBGN0033260_MONOMER_i or MetaCyc_FBGN0033544_MONOMER_i or MetaCyc_FBGN0034410_MONOMER_i or MetaCyc_FBGN0034863_MONOMER_i or MetaCyc_FBGN0034904_MONOMER_i or MetaCyc_FBGN0034970_MONOMER_i or MetaCyc_FBGN0034989_MONOMER_i or MetaCyc_FBGN0041174_MONOMER_i or MetaCyc_FBGN0044020_MONOMER_i or MetaCyc_FBGN0001980_MONOMER_i or MetaCyc_FBGN0003557_MONOMER_i or MetaCyc_FBGN0011230_MONOMER_i or MetaCyc_FBGN0015320_MONOMER_i or MetaCyc_FBGN0027052_MONOMER_i or MetaCyc_FBGN0027609_MONOMER_i or MetaCyc_FBGN0028467_MONOMER_i or MetaCyc_FBGN0028913_MONOMER_i or MetaCyc_FBGN0031331_MONOMER_i or MetaCyc_FBGN0031384_MONOMER_i or MetaCyc_FBGN0032208_MONOMER_i or MetaCyc_FBGN0032467_MONOMER_i or MetaCyc_FBGN0032635_MONOMER_i or MetaCyc_FBGN0032863_MONOMER_i | -
MNXR10015_i: 1 H(+) + 1 NADH(2-) + 1 L-sorbopyranose = 1 L-iditol + 1 NAD(+) | H(+) + NADH(2-) + L-sorbopyranose <=> NAD(+) + L-iditol | intracellular | 1.1.1.14 | MetaCyc_FBGN0003504_MONOMER_i or MetaCyc_FBGN0022359_MONOMER_i or MetaCyc_FBGN0024289_MONOMER_i or MetaCyc_FBGN0038762_MONOMER_i | -
MNXR23444_i: 1 H(+) + 1 NADH(2-) + 1 FMNH2 + 1 dioxygen = 1 5,6-dimethylbenzimidazole + 1 D-erythrose 4-phosphate(2-) + 1 unknown + 1 NAD(+) | H(+) + NADH(2-) + dioxygen + FMNH2 <=> NAD(+) + D-erythrose 4-phosphate(2-) + 5,6-dimethylbenzimidazole + unknown | intracellular | 1.14.99.40 | - | -
MNXR63566_i: 1 H(+) + 1 NADH(2-) + 1 acryloyl-CoA(4-) = 1 NAD(+) + 1 propanoyl-CoA | H(+) + NADH(2-) + acryloyl-CoA(4-) <=> NAD(+) + propanoyl-CoA | intracellular | 1.3.1.- | MetaCyc_FBGN0029924_MONOMER_i or MetaCyc_FBGN0037999_MONOMER_i or MetaCyc_FBGN0038742_MONOMER_i or MetaCyc_FBGN0035811_MONOMER_i or MetaCyc_FBGN0027572_MONOMER_i or MetaCyc_FBGN0034628_MONOMER_i or MetaCyc_FBGN0034629_MONOMER_i or MetaCyc_FBGN0031813_MONOMER_i or MetaCyc_FBGN0032775_MONOMER_i | -
MNXR62082_i: 1 phosphate + 1 propanoyl-CoA = 1 CoA + 1 propanoyl phosphate | phosphate + propanoyl-CoA <=> CoA + propanoyl phosphate | intracellular | 2.3.1.- | - | -
MNXR23949_i: 1 H(+) + 1 NADH(2-) + 1 a trans hex-2-enoyl-[acp] = 1 a hexanoyl-[acp] + 1 NAD(+) | H(+) + NADH(2-) + a trans hex-2-enoyl-[acp] <=> NAD(+) + a hexanoyl-[acp] | intracellular | 1.3.1.9 | - | -
MNXR23866_i: 1 H(+) + 1 NADPH + 1 a trans hex-2-enoyl-[acp] = 1 NADP(+) + 1 a hexanoyl-[acp] | H(+) + NADPH + a trans hex-2-enoyl-[acp] <=> NADP(+) + a hexanoyl-[acp] | intracellular | 1.3.1.39 | - | -